# Photosynthesis > photophosphorylation > cytochrome b6/f complex

Organism: Solanum tuberosum
Source: MapMan bin assignment (PLAZA 5.0)

Photosynthesis > photophosphorylation > cytochrome b6/f complex > Rieske iron-sulfur component PetC (1):
- PGSC0003DMG400013751

Photosynthesis > photophosphorylation > cytochrome b6/f complex > component PetM/VII (2):
LOC102600718, PGSC0003DMG402025831

Photosynthesis > photophosphorylation > cytochrome b6/f complex > assembly (12):
PGSC0003DMG400001928, LOC102585427, LOC102600342, LOC102592467, LOC102585395, LOC102592128, LOC102593777, LOC102587391, LOC102593758, PGSC0003DMG400029012, LOC102581786, LOC102591318

Identifier: 1.1.2
Parent bin: Photosynthesis > photophosphorylation
Child terms with annotated genes: Photosynthesis > photophosphorylation > cytochrome b6/f complex > Rieske iron-sulfur component PetC (1); Photosynthesis > photophosphorylation > cytochrome b6/f complex > component PetM/VII (2); Photosynthesis > photophosphorylation > cytochrome b6/f complex > assembly (12)
